DTDP-L-rhamnose biosynthesis in Gordonia desulfuricans

Class: Carbohydrate biosynthesis. Proteins placed by automatic annotation (unreviewed entries).

Other members. Genes: rfbD (GYA93_16190, A0A7K3LS97)
